L-valine biosynthesis in Natrinema halophilum

Class: Amino-acid biosynthesis. Proteins placed by automatic annotation (unreviewed entries).

Sub-pathway: L-valine from pyruvate
Step 1 of 4: acetolactate synthase (EC 2.2.1.6). Genes: ilvB (HYG82_08810, A0A7D5KRZ5)
  2 pyruvate + H(+) = (2S)-2-acetolactate + CO2 [RHEA:25249]
Step 2 of 4: ketol-acid reductoisomerase (NADP(+)) (EC 1.1.1.86); ketol-acid reductoisomerase [NAD(P)(+)] (EC 1.1.1.383); ketol-acid reductoisomerase (NAD(+)) (EC 1.1.1.382). Genes: ilvC (HYG82_08820, A0A7D5GSY2)
  (2R)-2,3-dihydroxy-3-methylbutanoate + NADP(+) = (2S)-2-acetolactate + NADPH + H(+) [RHEA:22068]
  (2R,3R)-2,3-dihydroxy-3-methylpentanoate + NADP(+) = (S)-2-ethyl-2-hydroxy-3-oxobutanoate + NADPH + H(+) [RHEA:13493]
  (2R)-2,3-dihydroxy-3-methylbutanoate + NAD(+) = (2S)-2-acetolactate + NADH + H(+) [RHEA:30627]
Step 3 of 4: dihydroxy-acid dehydratase (EC 4.2.1.9). Genes: ilvD (HYG82_05360, A0A7D5KQD4)
  (2R,3R)-2,3-dihydroxy-3-methylpentanoate = (S)-3-methyl-2-oxopentanoate + H2O [RHEA:27694]
  (2R)-2,3-dihydroxy-3-methylbutanoate = 3-methyl-2-oxobutanoate + H2O [RHEA:24809]
Step 4 of 4: branched-chain-amino-acid transaminase (EC 2.6.1.42). Genes: ilvE (HYG82_08280, A0A7D5GSS9)
  L-isoleucine + 2-oxoglutarate = (S)-3-methyl-2-oxopentanoate + L-glutamate [RHEA:24801]
  L-valine + 2-oxoglutarate = 3-methyl-2-oxobutanoate + L-glutamate [RHEA:24813]
  L-leucine + 2-oxoglutarate = 4-methyl-2-oxopentanoate + L-glutamate [RHEA:18321]

Not placed at a step:
Other members. Genes: ilvN (HYG82_08815, A0A7D5L3C5)
